A KEGG organism pathway
Organism: Chryseobacterium glaciei (Prokaryotes > Bacteria > Bacteroidota > Chryseobacterium)
Projected from a reference pathway through KEGG orthologs, so not all of it need apply to this organism.

[Reaction sequence 1 (genes listed for only part of it)]
(1) UDP-N-acetyl-alpha-D-glucosamine => UDP-3-O-(3-hydroxytetradecanoyl)-N-acetylglucosamine. (3R)-3-Hydroxytetradecanoyl-[acyl-carrier protein] + UDP-N-acetyl-alpha-D-glucosamine <=> Acyl-carrier protein + UDP-3-O-(3-hydroxytetradecanoyl)-N-acetylglucosamine (R04567, EC 2.3.1.129). Catalysed by UDP-N-acetylglucosamine acyltransferase: A0O34_14145.
(2) UDP-3-O-(3-hydroxytetradecanoyl)-N-acetylglucosamine => UDP-3-O-(3-hydroxytetradecanoyl)-D-glucosamine. UDP-3-O-(3-hydroxytetradecanoyl)-N-acetylglucosamine + H2O <=> UDP-3-O-(3-hydroxytetradecanoyl)-D-glucosamine + Acetate (R04587, EC 3.5.1.108). Catalysed by UDP-3-O-[3-hydroxymyristoyl] N-acetylglucosamine deacetylase / 3-hydroxyacyl-[acyl-carrier-protein] dehydratase: A0O34_14140.
(3) UDP-3-O-(3-hydroxytetradecanoyl)-D-glucosamine => UDP-2,3-bis(3-hydroxytetradecanoyl)glucosamine. UDP-3-O-(3-hydroxytetradecanoyl)-D-glucosamine + (3R)-3-Hydroxytetradecanoyl-[acyl-carrier protein] <=> UDP-2,3-bis(3-hydroxytetradecanoyl)glucosamine + Acyl-carrier protein (R04550, EC 2.3.1.191). Catalysed by UDP-3-O-[3-hydroxymyristoyl] glucosamine N-acyltransferase: A0O34_14135, A0O34_14155.
(4) UDP-2,3-bis(3-hydroxytetradecanoyl)glucosamine => Lipid X. UDP-2,3-bis(3-hydroxytetradecanoyl)glucosamine + H2O <=> UMP + Lipid X (R04549, EC 3.6.1.54). Catalysed by UDP-2,3-diacylglucosamine hydrolase: A0O34_13335.
(5) UDP-2,3-bis(3-hydroxytetradecanoyl)glucosamine + Lipid X => Lipid A disaccharide. UDP-2,3-bis(3-hydroxytetradecanoyl)glucosamine + Lipid X <=> UDP + Lipid A disaccharide (R04606, EC 2.4.1.182). Catalysed by lipid-A-disaccharide synthase: A0O34_11755.
(6) Lipid A disaccharide => 2,3,2'3'-Tetrakis(3-hydroxytetradecanoyl)-D-glucosaminyl-1,6-beta-D-glucosamine 1,4'-bisphosphate. ATP + Lipid A disaccharide <=> ADP + 2,3,2'3'-Tetrakis(3-hydroxytetradecanoyl)-D-glucosaminyl-1,6-beta-D-glucosamine 1,4'-bisphosphate (R04657, EC 2.7.1.130). Catalysed by tetraacyldisaccharide 4'-kinase: A0O34_12275.
(7) 2,3,2'3'-Tetrakis(3-hydroxytetradecanoyl)-D-glucosaminyl-1,6-beta-D-glucosamine 1,4'-bisphosphate => 3-Deoxy-D-manno-octulosonyl-lipid IV(A). 2,3,2'3'-Tetrakis(3-hydroxytetradecanoyl)-D-glucosaminyl-1,6-beta-D-glucosamine 1,4'-bisphosphate + CMP-3-deoxy-D-manno-octulosonate <=> 3-Deoxy-D-manno-octulosonyl-lipid IV(A) + CMP (R04658, EC 2.4.99.12). Catalysed by 3-deoxy-D-manno-octulosonic-acid transferase: A0O34_11590.
(8) 3-Deoxy-D-manno-octulosonyl-lipid IV(A) => KDO2-lipid IVA. 3-Deoxy-D-manno-octulosonyl-lipid IV(A) + CMP-3-deoxy-D-manno-octulosonate <=> KDO2-lipid IVA + CMP (R05074, EC 2.4.99.13). Catalysed by 3-deoxy-D-manno-octulosonic-acid transferase: A0O34_11590.
(9) KDO2-lipid IVA => Lauroyl-KDO2-lipid IV(A). Dodecanoyl-[acyl-carrier protein] + KDO2-lipid IVA <=> Lauroyl-KDO2-lipid IV(A) + Acyl-carrier protein (R05146, EC 2.3.1.241). Catalysed by Kdo2-lipid IVA lauroyltransferase/acyltransferase: A0O34_18495.
(10) Lauroyl-KDO2-lipid IV(A) => KDO2-lipid A. Reaction R05075. No gene is listed for this step.

[Further reactions]
- D-Arabinose 5-phosphate => 3-Deoxy-D-manno-octulosonate 8-phosphate. 3-Deoxy-D-manno-octulosonate 8-phosphate + Orthophosphate <=> Phosphoenolpyruvate + D-Arabinose 5-phosphate + H2O (R03254, EC 2.5.1.55). Catalysed by 2-dehydro-3-deoxyphosphooctonate aldolase (KDO 8-P synthase): A0O34_19005.
- 3-Deoxy-D-manno-octulosonate 8-phosphate => 3-Deoxy-D-manno-octulosonate. 3-Deoxy-D-manno-octulosonate 8-phosphate + H2O <=> 3-Deoxy-D-manno-octulosonate + Orthophosphate (R03350, EC 3.1.3.45). Catalysed by 3-deoxy-D-manno-octulosonate 8-phosphate phosphatase (KDO 8-P phosphatase): A0O34_09390.
- 3-Deoxy-D-manno-octulosonate => CMP-3-deoxy-D-manno-octulosonate. CTP + 3-Deoxy-D-manno-octulosonate <=> Diphosphate + CMP-3-deoxy-D-manno-octulosonate (R03351, EC 2.7.7.38). Catalysed by 3-deoxy-manno-octulosonate cytidylyltransferase (CMP-KDO synthetase): A0O34_18905.
- Octadecanoyl-[acyl-carrier protein] + H. pylori KDO2-lipid IVA <=> Stearoyl-KDO2-lipid IVA + Acyl-carrier protein (R12193, EC 2.3.1.-). Catalysed by Kdo2-lipid IVA lauroyltransferase/acyltransferase: A0O34_18495.
- D-Arabinose 5-phosphate <=> D-Ribulose 5-phosphate (R01530, EC 5.3.1.13). Catalysed by arabinose-5-phosphate isomerase: A0O34_18175.
- 3-Deoxy-D-manno-octulosonyl-lipid IV(A) + CMP-3-deoxy-D-manno-octulosonate <=> Di[3-deoxy-D-manno-octulosonyl]-lipid IV(A) + CMP (R06285, EC 2.4.99.13). Catalysed by 3-deoxy-D-manno-octulosonic-acid transferase: A0O34_11590.

This pathway is Lipopolysaccharide biosynthesis - Chryseobacterium glaciei.
KEGG pathway chh00540
Class: Metabolism > Glycan biosynthesis and metabolism
